Organism: Bacteroides luti. Proteins placed by automatic annotation (unreviewed entries).

Member: tRNA (guanine(46)-N(7))-methyltransferase (EC 2.1.1.33). Genes: trmB (SAMN05444405_11727, A0A1M5FLU3)
  guanosine(46) in tRNA + S-adenosyl-L-methionine = N(7)-methylguanosine(46) in tRNA + S-adenosyl-L-homocysteine [RHEA:42708]

Pathway: N(7)-methylguanine-tRNA biosynthesis (trna modification) in Bacteroides luti.
